S-adenosyl-L-methionine biosynthesis in Cercocebus atys

Class: Amino-acid biosynthesis. Proteins placed by automatic annotation (unreviewed entries).

Sub-pathway: S-adenosyl-L-methionine from L-methionine
Step 1 of 1: methionine adenosyltransferase (EC 2.5.1.6). Genes: ENSCATG00000000417.1 (A0A2K5KHH0), ENSCATG00000004424.1 (A0A2K5KK35), ENSCATG00000028383.1 (A0A2K5L8R3)
  L-methionine + ATP + H2O = S-adenosyl-L-methionine + phosphate + diphosphate [RHEA:21080]

Not placed at a step:
Other members. Genes: ENSCATG00000044745.1 (A0A2K5P4A5)
